# Carotenoid biosynthesis - Pseudorhizobium banfieldiae
KEGG pathway rht00906
Organism: Pseudorhizobium banfieldiae (Prokaryotes > Bacteria > Alphaproteobacteria > Pseudorhizobium)
Projected from a reference pathway through KEGG orthologs, so not all of it need apply to this organism.
Class: Metabolism > Metabolism of terpenoids and polyketides

Reactions
Geranylgeranyl diphosphate => Prephytoene diphosphate. 2 Geranylgeranyl diphosphate <=> Diphosphate + Prephytoene diphosphate (R02065, EC 2.5.1.32). Catalysed by 15-cis-phytoene synthase: crtB (NT26_1586).
Prephytoene diphosphate => 15-cis-Phytoene. Prephytoene diphosphate <=> Diphosphate + 15-cis-Phytoene (R04218, EC 2.5.1.32). Catalysed by 15-cis-phytoene synthase: crtB.
Prephytoene diphosphate => 15-cis-Phytoene. Prephytoene diphosphate <=> all-trans-Phytoene + Diphosphate (R07270, EC 2.5.1.32). Catalysed by 15-cis-phytoene synthase: crtB.
